Cytoskeleton organisation > microtubular network > microtubule Tubulin heterodimer formation > Augmin gamma-Tubulin Ring Complex recruiting complex > component AUG8
Solanum lycopersicum, MapMan bin assignment (PLAZA 5.0)

Identifier: 20.1.2.2.8
Parent bin: Cytoskeleton organisation > microtubular network > microtubule Tubulin heterodimer formation > Augmin gamma-Tubulin Ring Complex recruiting complex

Genes assigned to this bin (1):
- LOC101249184 (AUGMIN subunit 8)
